A KEGG organism pathway
Organism: Actinobacillus pleuropneumoniae L20 (serotype 5b) (Prokaryotes > Bacteria > other Gammaproteobacteria > Actinobacillus)
Genes are placed on KEGG's reference pathway by orthology. The organism may not use every step.

Reaction sequence 1
1) L-Glutamate => N-Acetyl-L-glutamate. Acetyl-CoA + L-Glutamate <=> CoA + N-Acetyl-L-glutamate (R00259, EC 2.3.1.1). Catalysed by amino-acid N-acetyltransferase: argA (APL_0698).
2) N-Acetyl-L-glutamate => N-Acetyl-L-glutamate 5-phosphate. ATP + N-Acetyl-L-glutamate <=> ADP + N-Acetyl-L-glutamate 5-phosphate (R02649, EC 2.7.2.8). Catalysed by acetylglutamate kinase: argB (APL_0243).
3) N-Acetyl-L-glutamate 5-phosphate => N-Acetyl-L-glutamate 5-semialdehyde. N-Acetyl-L-glutamate 5-semialdehyde + Orthophosphate + NADP+ <=> N-Acetyl-L-glutamate 5-phosphate + NADPH + H+ (R03443, EC 1.2.1.38). Catalysed by N-acetyl-gamma-glutamyl-phosphate reductase: argC (APL_0242).
4) N-Acetyl-L-glutamate 5-semialdehyde => N-Acetylornithine. N-Acetylornithine + 2-Oxoglutarate <=> N-Acetyl-L-glutamate 5-semialdehyde + L-Glutamate (R02283, EC 2.6.1.11). Catalysed by acetylornithine/N-succinyldiaminopimelate aminotransferase: argD (APL_0244).
5) N-Acetylornithine => L-Ornithine. N-Acetylornithine + H2O <=> Acetate + L-Ornithine (R00669, EC 3.5.1.16). Catalysed by acetylornithine deacetylase: argE (APL_1085).

Reaction sequence 2
1) Carbamoyl phosphate + L-Ornithine => L-Citrulline. Carbamoyl phosphate + L-Ornithine <=> Orthophosphate + L-Citrulline (R01398, EC 2.1.3.3). Catalysed by ornithine carbamoyltransferase: arcB (APL_1317).
2) L-Citrulline + L-Aspartate => N-(L-Arginino)succinate. ATP + L-Citrulline + L-Aspartate <=> AMP + Diphosphate + N-(L-Arginino)succinate (R01954, EC 6.3.4.5). Catalysed by argininosuccinate synthase: argG (APL_0422).
3) N-(L-Arginino)succinate => L-Arginine + Fumarate. N-(L-Arginino)succinate <=> Fumarate + L-Arginine (R01086, EC 4.3.2.1). Catalysed by argininosuccinate lyase: argH (APL_1179).

Further reactions
  N-Acetyl-L-citrulline => L-Citrulline. N-Acetyl-L-citrulline + H2O <=> Acetate + L-Citrulline (R09107, EC 3.5.1.16). Catalysed by acetylornithine deacetylase: argE.
  Ammonia => L-Glutamine. ATP + L-Glutamate + Ammonia <=> ADP + Orthophosphate + L-Glutamine (R00253, EC 6.3.1.2). Catalysed by glutamine synthetase: glnA (APL_1941).
  Ammonia <=> Carbamoyl phosphate. ATP + Ammonia + HCO3- <=> ADP + Carbamoyl phosphate + H2O (R00150, EC 2.7.2.2). Catalysed by carbamate kinase: arcC (APL_1318).
  L-Glutamate <=> Ammonia. L-Glutamate + NADP+ + H2O <=> 2-Oxoglutarate + Ammonia + NADPH + H+ (R00248, EC 1.4.1.4). Catalysed by glutamate dehydrogenase (NADP+): gdhA (APL_0427).
  Urea => Ammonia + HCO3-. Urea + 2 H2O <=> HCO3- + 2 Ammonia (R13420, EC 3.5.1.5). Catalysed by urease subunit alpha: ureC (APL_1616); urease subunit beta: ureB (APL_1617); urease subunit gamma: ureA (APL_1618).
  2-Oxoglutarate => L-Glutamate. L-Alanine + 2-Oxoglutarate <=> Pyruvate + L-Glutamate (R00258, EC 2.6.1.2). Catalysed by alanine-synthesizing transaminase: APL_1043.
  2-Oxoglutarate => L-Glutamate. L-Aspartate + 2-Oxoglutarate <=> Oxaloacetate + L-Glutamate (R00355, EC 2.6.1.1). Catalysed by aspartate aminotransferase: aspC (APL_0662).

This pathway is Arginine biosynthesis - Actinobacillus pleuropneumoniae L20 (serotype 5b).
KEGG pathway apl00220
Class: Metabolism > Amino acid metabolism

Modules complete in this genome
  Ornithine biosynthesis, glutamate => ornithine (M00028)
  Arginine biosynthesis, ornithine => arginine (M00844)
